Pyrroloquinoline quinone biosynthesis in Bradyrhizobium macuxiense

Class: Cofactor biosynthesis. Proteins placed by automatic annotation (unreviewed entries).

Member: pyrroloquinoline-quinone synthase (EC 1.3.3.11). Genes: pqqC (AS156_25880, A0A109K593), pqqC (FBZ93_112288, A0A560L9H7)
  6-(2-amino-2-carboxyethyl)-7,8-dioxo-1,2,3,4,7,8-hexahydroquinoline-2,4-dicarboxylate + 3 O2 = pyrroloquinoline quinone + 2 H2O2 + 2 H2O + H(+) [RHEA:10692]
Member: PqqA peptide cyclase (EC 1.21.98.4). Genes: pqqE (AS156_25870, A0A109K5B4), pqqE (FBZ93_112290, A0A560LG56)
  [PQQ precursor protein] + S-adenosyl-L-methionine = E-Y cross-linked-[PQQ precursor protein] + 5'-deoxyadenosine + L-methionine + H(+) [RHEA:56836]
Other members. Genes: pqqA (AS156_15585, A0A109JJ93), pqqA (AS156_25890, A0A109K4U5), pqqD (AS156_25875, A0A109K4W4), pqqB (AS156_25885, A0A109K539), pqqB (FBZ93_112287, A0A560LAB2), pqqD (FBZ93_112289, A0A560LAG9)
